Organism: Sinomonas humi. Proteins placed by automatic annotation (unreviewed entries).

Member: phenylacetate--CoA ligase (EC 6.2.1.30). Genes: LK10_00495 (A0A0B2AUJ6)
  2-phenylacetate + ATP + CoA = phenylacetyl-CoA + AMP + diphosphate [RHEA:20956]

Pathway: phenylacetate degradation (aromatic compound metabolism) in Sinomonas humi.
